LPERR07G05890 targets (part 1 of 4)
Leersia perrieri, PlantRegMap

Method: promoter scan with the factor's binding motif, no further support

Genes with the motif in their promoter (6819):
LPERR05G06700, LPERR06G10290, LPERR10G10920, LPERR04G09240, LPERR01G38210, LPERR08G02480, LPERR11G04140, LPERR01G22570, LPERR06G15760, LPERR07G03890, LPERR10G11160, LPERR08G04960, LPERR01G25850, EPlLPEG00000001478, LPERR12G00540, LPERR01G05710, LPERR09G14660, LPERR01G10240, LPERR06G20900, LPERR06G01580, LPERR05G06150, LPERR01G12050, LPERR07G02500, LPERR01G10060, LPERR05G10560,
LPERR12G13250, LPERR11G16910, LPERR05G14160, LPERR06G19440, LPERR07G12230, LPERR07G10220, LPERR08G19380, LPERR08G04550, LPERR08G18650, LPERR03G15520, LPERR04G12310, LPERR09G11680, LPERR02G24030, LPERR01G34690, LPERR03G02840, LPERR02G22720, LPERR03G31230, LPERR04G13190, LPERR01G12120, LPERR06G00930, LPERR08G08840, LPERR02G20520, LPERR06G04090, LPERR01G06120, LPERR04G16460,
LPERR06G13000, LPERR02G19070, LPERR10G13760, LPERR12G15860, LPERR12G14820, LPERR01G26310, LPERR08G11530, LPERR01G07980, LPERR04G08960, LPERR08G12240, LPERR06G00730, LPERR02G26930, LPERR05G03360, LPERR06G01280, LPERR04G18840, LPERR01G04180, LPERR09G12700, LPERR06G17770, LPERR02G17830, LPERR05G10190, LPERR06G08450, LPERR03G34640, LPERR02G19160, LPERR08G16790, LPERR02G02990,
LPERR08G01470, LPERR01G17490, LPERR03G34600, LPERR02G01780, LPERR11G17860, LPERR09G08630, LPERR03G15810, LPERR01G11460, LPERR02G28030, LPERR08G00100, LPERR08G13090, LPERR07G06010, LPERR07G08280, LPERR02G07130, LPERR02G01290, LPERR10G04510, LPERR06G01460, LPERR10G00740, LPERR01G05250, LPERR05G14790, LPERR02G24570, LPERR11G18080, LPERR05G05680, LPERR12G07380, LPERR02G31530,
LPERR10G11750, LPERR05G03660, LPERR05G08360, LPERR04G15870, LPERR10G00750, LPERR11G15550, LPERR01G31640, LPERR07G09940, LPERR10G10610, LPERR05G10330, LPERR04G05030, LPERR02G29430, LIP1P, LPERR03G25680, LPERR07G09440, LPERR09G07670, LPERR10G10220, LPERR11G01240, LPERR10G06260, LPERR03G21910, LPERR11G14690, LPERR09G01480, LPERR05G05210, LPERR02G09150, LPERR09G04470,
LPERR03G00260, LPERR03G27790, LPERR08G18460, LPERR03G23470, LPERR04G16780, LPERR11G14060, LPERR12G05290, LPERR09G00820, LPERR10G09560, LPERR05G23070, LPERR03G13860, LPERR03G33620, LPERR12G03640, LPERR02G31770, LPERR02G11490, LPERR02G29060, LPERR08G20700, LPERR06G04740, LPERR12G14480, LPERR04G15240, LPERR11G17130, LPERR09G13050, LPERR01G34760, LPERR05G12920, LPERR01G26570,
LPERR07G09740, LPERR06G05410, LPERR05G11780, LPERR06G15880, LPERR01G09470, LPERR04G07060, LPERR10G10680, LPERR08G10230, LPERR03G32420, LPERR03G04340, LPERR08G15190, LPERR03G19000, LPERR05G00720, LPERR06G04540, LPERR06G01060, LPERR05G05760, LPERR01G35130, LPERR11G14570, LPERR06G22290, LPERR01G37680, LPERR02G07720, LPERR12G03140, LPERR08G15070, LPERR06G09450, LPERR01G37020,
LPERR05G05140, LPERR01G33050, LPERR06G13020, LPERR02G01340, LPERR09G08640, LPERR03G15610, LPERR05G23140, LPERR12G01020, LPERR03G34690, LPERR12G16480, LPERR12G14370, LPERR02G07200, LPERR12G07500, LPERR11G19000, LPERR04G10070, LPERR03G19710, LPERR03G21760, LPERR03G13920, LPERR06G22080, LPERR04G13830, LPERR03G15390, LPERR08G16770, LPERR03G19800, LPERR07G11010, LPERR04G10480,
LPERR12G10830, LPERR03G35510, LPERR06G07100, LPERR04G06340, LPERR10G12900, LPERR10G04630, LPERR10G07640, LPERR11G00720, LPERR11G16940, LPERR01G25580, LPERR06G08160, LPERR08G14100, LPERR02G13460, LPERR07G19570, LPERR01G37300, LPERR11G15240, LPERR03G17410, LPERR05G03040, LPERR08G05840, LPERR12G16600, LPERR06G15490, LPERR02G17660, LPERR08G04910, LPERR02G00280, LPERR02G04860,
LPERR01G01310, LPERR01G05350, LPERR10G07730, LPERR05G05400, LPERR06G22060, LPERR01G25630, LPERR02G24350, LPERR07G06810, LPERR08G09320, LPERR07G16030, LPERR06G09860, LPERR06G23210, LPERR10G01360, LPERR02G16170, LPERR01G17060, LPERR03G33070, LPERR04G21540, LPERR01G19090, LPERR05G21870, LPERR12G14900, EPlLPEG00000001875, LPERR08G11730, LPERR02G09020, LPERR02G08900, LPERR06G09020,
LPERR12G04070, LPERR09G05260, LPERR08G11790, LPERR04G06140, LPERR09G12890, LPERR08G15410, LPERR06G20780, LPERR01G32800, LPERR03G25600, LPERR03G29420, LPERR12G05550, LPERR09G01730, LPERR07G00430, LPERR05G13270, LPERR07G10470, LPERR01G08700, LPERR03G00590, LPERR11G06240, LPERR02G08990, LPERR09G15790, LPERR09G13360, LPERR06G22680, LPERR06G18450, LPERR05G23640, LPERR06G23470,
LPERR11G09390, LPERR01G22940, LPERR04G00210, LPERR02G15110, LPERR03G29680, LPERR11G10770, LPERR03G07910, LPERR11G08430, LPERR01G32150, LPERR11G01100, LPERR03G34580, LPERR08G10480, LPERR01G16270, LPERR08G18350, LPERR02G01370, LPERR05G21490, LPERR10G11720, LPERR06G13710, LPERR01G35720, LPERR05G18180, LPERR11G16190, LPERR03G26620, LPERR03G09980, LPERR02G09340, LPERR03G27300,
LPERR02G12400, LPERR07G11420, LPERR05G02560, LPERR11G01070, LPERR02G26120, LPERR06G00070, LPERR01G37470, LPERR08G19700, LPERR09G11850, LPERR04G17670, LPERR07G05200, LPERR04G02920, LPERR01G00750, LPERR03G23750, LPERR05G01460, LPERR04G17660, LPERR12G14980, LPERR09G00190, LPERR05G07430, LPERR05G07760, LPERR07G09200, LPERR02G31180, LPERR12G06340, LPERR08G16710, LPERR05G02750,
LPERR09G11880, LPERR01G38950, LPERR06G23030, LPERR08G07610, LPERR07G24030, LPERR07G03440, LPERR01G30980, LPERR04G09880, LPERR07G06620, LPERR01G15160, LPERR05G20150, LPERR04G03300, LPERR03G31440, LPERR01G05930, LPERR03G30760, LPERR09G01830, LPERR03G13530, LPERR04G25280, LPERR01G13510, LPERR02G27040, LPERR01G23620, LPERR08G15890, LPERR08G13160, LPERR02G01390, LPERR04G08680,
LPERR05G12340, LPERR03G03660, LPERR01G29540, LPERR05G13860, LPERR03G23060, LPERR02G05560, LPERR02G31650, LPERR01G19430, LPERR01G15430, LPERR11G12730, LPERR03G10840, LPERR03G03930, LPERR06G09700, LPERR06G01640, LPERR07G05470, LPERR10G10010, LPERR03G18080, LPERR02G24080, LPERR11G18570, LPERR12G13720, LPERR01G21640, LPERR01G10800, LPERR04G13130, LPERR07G22860, LPERR08G08250,
LPERR11G06880, LPERR09G11550, LPERR09G13200, LPERR01G22930, LPERR04G23790, LPERR06G08860, LPERR02G25680, LPERR02G19870, LPERR02G22630, LPERR05G02230, LPERR10G12230, LPERR12G13990, LPERR03G21640, LPERR06G01840, LPERR01G29240, LPERR01G04220, LPERR10G04940, LPERR07G03330, LPERR02G19750, LPERR03G15880, LPERR08G07750, LPERR06G17940, COQ6, LPERR04G05980, LPERR03G04170,
EPlLPEG00000001431, LPERR06G22440, LPERR11G03400, LPERR02G28550, LPERR05G18780, LPERR08G04400, LPERR03G05490, LPERR11G15980, LPERR03G35140, LPERR12G16450, LPERR09G02520, LPERR12G03800, LPERR08G19400, LPERR05G15370, LPERR05G21840, LPERR12G17070, LPERR01G01730, LPERR03G31590, LPERR01G01240, LPERR08G20020, LPERR03G21930, LPERR02G14280, LPERR08G00440, LPERR01G34830, LPERR11G06340,
LPERR04G24140, LPERR07G15880, LPERR09G05520, LPERR04G08900, LPERR05G08490, LPERR02G28470, LPERR10G00780, LPERR01G06130, LPERR08G20610, LPERR12G13420, LPERR08G18760, LPERR10G06390, LPERR02G03900, LPERR08G13260, LPERR06G17600, LPERR01G09220, LPERR02G05490, LPERR03G26260, LPERR11G10780, LPERR07G22160, LPERR10G05790, LPERR01G04270, LPERR06G11280, LPERR06G07070, LPERR08G11160,
LPERR05G23050, LPERR03G35380, LPERR03G34180, LPERR02G24550, LPERR02G20690, LPERR11G15090, LPERR09G01660, LPERR01G00040, LPERR07G14080, LPERR08G18400, LPERR05G06620, LPERR04G04100, LPERR07G20940, LPERR12G14360, LPERR02G19420, LPERR10G08130, LPERR05G23360, LPERR10G01870, LPERR07G05780, LPERR03G12170, LPERR08G02940, LPERR03G00030, LPERR02G01810, LPERR07G13010, LPERR02G01600,
LPERR01G07520, LPERR09G05820, LPERR01G01390, LPERR04G04800, LPERR12G05380, LPERR01G15530, LPERR05G14540, LPERR02G06940, LPERR05G20250, LPERR04G26160, LPERR09G08880, EPlLPEG00000000260, LPERR11G07500, LPERR12G05130, LPERR12G01590, LPERR10G10950, LPERR02G06120, LPERR02G11720, LPERR01G19540, LPERR04G20380, LPERR10G13770, LPERR10G02210, LPERR11G01780, LPERR03G20990, LPERR03G29940,
LPERR04G05710, LPERR04G25970, LPERR04G00770, LPERR03G23830, LPERR05G05980, LPERR03G11940, LPERR02G24590, LPERR03G07150, LPERR01G08660, LPERR12G02810, LPERR08G08900, LPERR02G04780, LPERR09G14800, LPERR12G10990, LPERR08G08210, LPERR05G13590, LPERR07G20480, LPERR12G13540, LPERR01G09120, LPERR10G05960, LPERR07G20450, LPERR01G05340, LPERR08G17650, LPERR01G05410, LPERR11G15130,
LPERR01G38020, LPERR10G12880, LPERR09G08680, LPERR11G15820, LPERR04G14370, LPERR05G10490, LPERR03G27570, LPERR10G11980, LPERR01G10680, LPERR01G31300, LPERR01G15970, LPERR05G07950, LPERR01G13470, LPERR05G20790, LPERR06G09500, LPERR11G14730, LPERR08G18880, LPERR10G09570, EPlLPEG00000001504, LPERR12G04490, LPERR09G05370, LPERR07G19250, LPERR11G19900, LPERR03G24570, LPERR02G15870,
LPERR06G11400, LPERR08G12980, LPERR06G18600, LPERR03G22120, LPERR03G26920, EPlLPEG00000001329, LPERR12G07960, LPERR02G28840, LPERR02G15980, LPERR03G22260, LPERR05G20800, LPERR08G06790, LPERR05G05780, LPERR02G00420, LPERR07G13240, LPERR04G01610, LPERR10G06780, LPERR03G29270, LPERR05G04810, LPERR04G10550, LPERR11G16300, LPERR09G11360, LPERR03G09950, LPERR03G32020, LPERR02G03980,
LPERR06G18130, LPERR09G05900, LPERR12G08990, LPERR02G05870, LPERR04G14270, LPERR08G12360, LPERR10G00840, LPERR05G20600, LPERR05G02980, LPERR07G06880, LPERR11G01140, LPERR07G07650, LPERR05G17000, LPERR05G21580, LPERR07G13500, LPERR10G08970, LPERR07G02760, LPERR12G10980, LPERR06G14330, LPERR08G10090, LPERR07G08360, LPERR09G02960, LPERR09G15410, LPERR08G02710, LPERR01G18060,
LPERR11G02690, LPERR12G00140, LPERR01G25720, LPERR11G04490, LPERR02G16910, LPERR03G31520, LPERR02G06550, LPERR05G13760, LPERR11G19630, LPERR10G14030, LPERR06G09820, LPERR09G03170, LPERR08G14150, LPERR07G01580, LPERR08G12460, LPERR03G05960, LPERR04G17250, LPERR01G38120, LPERR12G12530, LPERR12G03250, LPERR10G04710, LPERR01G01690, LPERR03G35710, LPERR07G13130, LPERR03G32160,
LPERR05G23570, LPERR11G01850, LPERR05G17730, LPERR08G08930, LPERR04G15400, LPERR10G00760, LPERR10G06020, LPERR01G06050, LPERR12G15380, LPERR06G05790, LPERR01G04480, LPERR09G05650, LPERR04G02760, LPERR11G08470, LPERR08G20750, LPERR08G13860, LPERR08G04270, LPERR12G05820, LPERR04G20240, LPERR02G13270, LPERR01G05590, LPERR10G12270, LPERR11G05990, LPERR06G18990, LPERR05G07780,
LPERR11G00150, LPERR12G13640, LPERR12G09490, LPERR01G07510, LPERR01G17720, LPERR11G14680, LPERR05G09990, LPERR03G14860, LPERR06G02310, LPERR05G21140, LPERR01G22380, LPERR06G05950, LPERR09G12850, LPERR02G27670, LPERR05G22760, EPlLPEG00000000809, LPERR03G27120, LPERR02G20850, LPERR01G21270, LPERR01G37370, LPERR12G07780, LPERR06G06340, LPERR08G08320, LPERR04G02980, LPERR03G22070,
LPERR03G06230, LPERR05G23130, LPERR10G06040, LPERR03G04610, LPERR01G13920, LPERR10G11240, LPERR11G03290, LPERR10G00650, LPERR01G32520, LPERR05G17540, LPERR12G03190, LPERR07G21640, LPERR08G18940, LPERR08G07560, LPERR03G15630, LPERR10G13780, LPERR07G21530, LPERR07G08320, LPERR01G13260, LPERR02G19050, LPERR03G15330, LPERR01G30990, LPERR06G00530, LPERR03G07080, LPERR04G01970,
LPERR05G21460, LPERR08G00590, LPERR06G12200, LPERR11G17260, LPERR02G21670, LPERR10G11960, LPERR06G06360, LPERR12G05400, LPERR03G35650, LPERR02G10330, LPERR10G09790, LPERR11G15000, LPERR02G26540, LPERR03G30210, LPERR07G09480, LPERR01G36200, LPERR03G33990, LPERR02G10700, LPERR11G00580, LPERR01G00760, LPERR01G07310, LPERR07G02080, LPERR02G29870, LPERR02G11130, LPERR12G13520,
LPERR01G25620, LPERR07G05320, LPERR01G36400, LPERR03G01970, LPERR07G12390, LPERR03G21050, LPERR11G11630, LPERR06G11740, LPERR06G15560, LPERR04G18730, LPERR04G22700, LPERR01G35520, LPERR03G13250, LPERR10G13440, LPERR10G12170, LPERR11G06010, LPERR05G04740, LPERR08G01650, LPERR03G33400, LPERR10G12990, LPERR07G02240, LPERR01G08580, LPERR01G12180, LPERR02G20070, LPERR02G14000,
EPlLPEG00000001173, LPERR11G20070, LPERR11G06630, LPERR07G05500, LPERR12G03740, LPERR08G19460, LPERR01G25790, LPERR03G20070, EPlLPEG00000000040, LPERR08G04650, LPERR09G15640, LPERR03G23190, LPERR03G25990, LPERR04G23060, LPERR03G24580, LPERR10G01270, LPERR09G02500, LPERR01G29390, LPERR03G00320, LPERR02G24370, LPERR12G11270, LPERR01G02520, EPlLPEG00000001742, LPERR03G00870, LPERR03G34370,
LPERR11G04440, LPERR03G12190, LPERR12G03520, LPERR11G15100, LPERR12G15530, LPERR01G30730, LPERR10G11170, LPERR06G12750, LPERR03G33580, LPERR08G09120, LPERR05G17520, LPERR02G07210, LPERR02G02910, LPERR08G07300, LPERR02G06040, LPERR03G34350, LPERR02G04360, LPERR03G27430, LPERR06G02340, LPERR01G13020, LPERR02G16090, LPERR07G15350, LPERR10G14240, LPERR08G05330, LPERR01G27060,
LPERR11G17530, LPERR03G35630, LPERR02G21000, LPERR08G10390, LPERR03G32850, LPERR11G03920, LPERR01G34080, LPERR10G06000, LPERR09G16290, LPERR01G08280, LPERR02G10730, LPERR09G08040, LPERR03G23120, LPERR02G15730, LPERR12G15940, LPERR11G02060, LPERR07G23800, LPERR05G01770, LPERR01G10300, LPERR11G18640, LPERR11G17180, LPERR01G10960, LPERR12G02370, LPERR02G06930, LPERR01G29500,
LPERR11G04690, LPERR08G00380, LPERR09G07840, LPERR09G10900, LPERR11G03280, LPERR07G20030, LPERR03G27750, LPERR08G08820, LPERR12G03610, LPERR02G17580, LPERR02G23520, LPERR01G18080, LPERR05G05600, LPERR11G05470, LPERR01G35600, LPERR06G04470, LPERR09G02310, LPERR01G22760, LPERR03G19240, LPERR02G05960, LPERR01G13860, LPERR05G19660, LPERR01G05700, LPERR01G15490, LPERR11G07580,
LPERR06G17820, LPERR05G03550, LPERR05G10370, LPERR01G26720, LPERR09G01360, LPERR05G21450, LPERR03G04440, LPERR02G00720, LPERR03G09360, LPERR02G31580, LPERR07G20570, LPERR02G10540, LPERR08G04220, LPERR07G11210, LPERR03G33140, LPERR03G19310, LPERR01G15910, LPERR05G19000, LPERR10G06480, LPERR07G06790, LPERR07G11810, LPERR05G11730, LPERR11G15020, LPERR02G16960, LPERR09G04630,
LPERR02G29820, LPERR01G30620, LPERR12G16950, LPERR11G02490, LPERR02G06630, LPERR03G33150, LPERR12G10160, LPERR02G08840, LPERR09G16390, LPERR10G05980, LPERR01G36360, LPERR08G20030, LPERR08G00890, LPERR05G05860, LPERR01G10920, LPERR09G01990, LPERR06G05210, LPERR04G22340, LPERR02G27590, LPERR03G07310, LPERR03G21820, LPERR09G08130, LPERR03G28420, EPlLPEG00000000037, LPERR09G11860,
LPERR02G28820, LPERR02G11610, LPERR04G12080, LPERR10G00060, LPERR09G06870, LPERR06G15230, LPERR03G12630, LPERR12G15480, LPERR02G00620, LPERR07G07610, LPERR10G10990, LPERR01G03410, LPERR11G14780, LPERR01G08930, LPERR09G15550, LPERR06G23640, LPERR02G05050, LPERR04G12900, LPERR03G31040, LPERR12G09730, LPERR05G12060, LPERR08G02330, LPERR02G19800, LPERR10G02310, LPERR07G18330,
LPERR08G08780, LPERR05G06540, LPERR03G25520, LPERR02G14800, LPERR02G29910, LPERR04G10210, LPERR01G22530, LPERR01G06820, LPERR08G18800, LPERR11G08970, LPERR03G27970, LPERR10G07350, LPERR06G19490, LPERR07G05700, LPERR11G05270, LPERR03G09120, LPERR09G05240, LPERR08G02610, LPERR04G15210, LPERR06G08820, LPERR01G12880, LPERR11G11710, LPERR01G04610, LPERR05G00270, LPERR02G17810,
LPERR11G11500, LPERR06G04440, LPERR07G02990, LPERR07G03700, LPERR01G16850, EPlLPEG00000000800, LPERR04G16650, LPERR05G12910, LPERR01G08680, LPERR01G10220, LPERR02G10980, LPERR04G03760, LPERR02G04390, LPERR11G01390, LPERR06G15010, LPERR03G07170, LPERR08G17520, LPERR05G18700, LPERR10G11880, LPERR12G13530, LPERR12G07070, LPERR08G07840, LPERR02G13040, LPERR03G13080, LPERR06G03680,
LPERR05G16590, LPERR12G01810, LPERR01G29930, LPERR03G20900, LPERR08G09280, LPERR02G27580, LPERR09G02410, LPERR03G16740, LPERR07G01770, LPERR11G13160, LPERR05G09640, LPERR04G05060, LPERR01G16530, LPERR04G06130, LPERR01G33010, LPERR01G13300, LPERR10G15090, LPERR05G02270, LPERR05G16330, LPERR07G05690, LPERR07G08610, LPERR03G22710, LPERR01G03760, LPERR06G00170, LPERR07G04450,
LPERR03G31170, LPERR03G03880, LPERR09G00780, LPERR05G02760, LPERR08G20800, LPERR05G10920, LPERR10G08220, LPERR02G11710, LPERR03G13970, LPERR10G01480, LPERR10G00980, LPERR11G08420, LPERR09G10030, LPERR02G08700, LPERR07G08120, LPERR03G06450, LPERR06G18140, LPERR05G17750, LPERR11G14200, LPERR11G08960, LPERR01G28440, LPERR08G03270, LPERR03G22610, LPERR01G34310, LPERR09G10840,
LPERR04G02890, LPERR12G10860, LPERR03G05130, LPERR03G22490, LPERR11G20080, LPERR03G26780, LPERR12G10200, LPERR05G15900, LPERR06G20440, LPERR09G16310, LPERR12G14830, LPERR01G33720, LPERR01G38050, LPERR09G12070, LPERR03G02060, LPERR01G03540, LPERR11G17310, LPERR06G05400, LPERR02G10650, LPERR01G39260, LPERR06G05740, LPERR04G21960, LPERR09G00980, LPERR09G03950, LPERR05G09120,
LPERR07G11390, LPERR02G09010, LPERR02G04470, LPERR03G29440, LPERR06G16850, LPERR01G08150, LPERR03G16370, LPERR08G00680, LPERR03G02650, LPERR01G02560, LPERR07G18540, LPERR12G13010, LPERR11G01760, LPERR02G00690, LPERR02G10160, LPERR07G16550, LPERR01G02600, LPERR01G20220, LPERR11G09100, LPERR08G01610, LPERR08G16640, LPERR03G22800, LPERR08G05200, LPERR06G10810, LPERR06G00100,
LPERR05G14180, LPERR09G06910, LPERR03G02280, LPERR10G08590, LPERR08G06650, LPERR06G03410, LPERR03G18430, LPERR05G04760, LPERR01G27700, LPERR03G28400, LPERR08G03860, LPERR08G07930, LPERR05G18520, LPERR02G16080, LPERR12G10060, LPERR06G11550, LPERR01G35340, LPERR03G12330, LPERR05G17150, LPERR06G20790, LPERR01G11080, LPERR06G18270, LPERR10G09960, LPERR11G07880, LPERR03G10780,
LPERR07G05220, LPERR09G05540, LPERR08G14210, LPERR08G17020, LPERR01G27770, LPERR06G13790, LPERR11G19030, LPERR02G16950, LPERR09G03750, LPERR03G11570, LPERR10G06650, LPERR09G04610, LPERR01G39640, LPERR06G19740, LPERR06G02780, LPERR01G35270, LPERR03G34480, LPERR01G34680, LPERR12G04150, LPERR12G06710, LPERR11G16720, LPERR12G06750, LPERR01G16110, LPERR01G39290, LPERR02G14140,
LPERR03G31210, EPlLPEG00000000802, LPERR06G12580, LPERR09G06560, LPERR02G20910, LPERR06G14790, LPERR06G08190, LPERR01G11730, EPlLPEG00000001313, LPERR08G04840, LPERR10G05350, LPERR03G04620, LPERR07G03660, LPERR11G02710, LPERR07G13910, LPERR01G31910, LPERR02G09600, LPERR09G07190, LPERR02G04560, LPERR04G22870, LPERR10G04120, LPERR03G18270, LPERR01G04310, LPERR09G07290, LPERR08G18680,
LPERR05G09130, LPERR12G11530, LPERR03G33510, LPERR04G21000, LPERR05G06320, LPERR10G14720, LPERR02G22960, LPERR10G07370, LPERR05G07410, LPERR06G18630, LPERR03G15100, LPERR05G03240, LPERR06G13320, LPERR03G27950, LPERR11G12450, LPERR04G07990, LPERR10G02490, LPERR04G23230, LPERR11G16900, LPERR02G10120, LPERR01G09920, LPERR12G15760, LPERR02G15410, LPERR01G29600, LPERR02G22460,
LPERR02G25840, LPERR10G12040, LPERR07G05410, LPERR06G19960, LPERR01G14700, LPERR06G20390, LPERR03G31410, LPERR06G00460, LPERR09G16000, LPERR01G40160, LPERR01G34240, LPERR11G16290, LPERR08G13320, LPERR11G04540, LPERR06G22140, LPERR02G31040, LPERR05G20380, LPERR09G09260, LPERR02G13030, LPERR03G13850, LPERR11G18340, LPERR03G30960, LPERR09G12820, LPERR04G16790, LPERR03G01290,
LPERR12G10020, LPERR06G22910, LPERR11G03450, LPERR09G00670, LPERR09G01700, LPERR05G09170, LPERR03G26480, LPERR02G18720, LPERR04G19900, LPERR11G04180, LPERR06G05280, LPERR11G11700, LPERR07G17390, LPERR06G01110, LPERR08G19270, LPERR12G10650, LPERR04G03940, LPERR01G33210, LPERR01G29280, LPERR02G06700, LPERR02G15740, LPERR03G23330, LPERR10G08890, LPERR07G00250, LPERR04G03440,
LPERR03G22210, LPERR07G15160, LPERR02G03140, LPERR08G11040, LPERR04G04060, LPERR12G00650, LPERR04G10450, LPERR12G03420, LPERR04G25540, LPERR08G10470, LPERR07G21780, LPERR05G02310, LPERR03G21710, LPERR06G08320, LPERR11G12130, LPERR07G05720, LPERR03G11480, LPERR06G09190, LPERR03G32180, LPERR11G20250, LPERR09G13380, LPERR03G25830, LPERR04G01780, LPERR06G03470, LPERR03G20710,
LPERR07G17850, LPERR01G33500, LPERR05G04400, LPERR05G12320, LPERR10G09810, LPERR09G08160, LPERR03G21130, LPERR07G23930, LPERR06G20880, LPERR12G15640, LPERR06G13670, LPERR11G14880, LPERR02G29900, LPERR06G12940, LPERR08G14850, LPERR09G16280, LPERR06G08080, LPERR08G00660, LPERR04G08270, LPERR05G19740, LPERR05G09500, LPERR01G19100, LPERR08G12840, LPERR05G20530, LPERR01G39700,
LPERR09G03450, LPERR02G03150, LPERR07G03200, LPERR09G12620, LPERR12G15540, LPERR07G06170, LPERR03G32680, LPERR02G23960, LPERR04G03750, LPERR07G10050, LPERR09G04940, LPERR02G15510, LPERR09G10970, LPERR05G20350, LPERR04G23490, LPERR06G15200, LPERR03G30160, LPERR02G19690, LPERR01G19570, LPERR01G28880, LPERR10G06510, LPERR05G20430, LPERR01G06420, LPERR01G02390, LPERR03G14440,
LPERR11G16870, LPERR05G19990, LPERR03G05040, LPERR01G27690, LPERR10G05400, LPERR08G04810, LPERR04G10660, LPERR11G02600, LPERR04G06990, LPERR08G13510, LPERR01G02540, LPERR06G15790, LPERR01G38340, LPERR12G10470, LPERR02G19500, LPERR12G15160, LPERR07G03030, LPERR08G06260, LPERR03G00670, LPERR08G14970, LPERR08G10190, LPERR02G12110, LPERR01G37780, LPERR02G15200, LPERR02G02900,
LPERR01G07720, LPERR09G04900, LPERR12G06240, LPERR03G28550, LPERR06G02290, LPERR06G18170, LPERR03G30770, LPERR01G03730, LPERR09G06600, LPERR01G39550, LPERR02G19620, LPERR07G19970, LPERR12G07240, LPERR04G16140, LPERR11G15960, LPERR07G02790, LPERR03G27920, LPERR11G14110, LPERR10G11600, LPERR01G36450, LPERR08G15970, LPERR10G00100, LPERR06G14820, LPERR05G01310, LPERR07G19980,
LPERR10G10910, LPERR03G05650, LPERR02G19710, LPERR03G24660, LPERR07G18480, LPERR05G18330, LPERR07G03240, LPERR01G01500, LPERR09G14570, LPERR09G07750, LPERR07G09660, LPERR02G02350, LPERR09G07540, LPERR01G36770, LPERR12G16650, LPERR11G14400, LPERR11G17400, LPERR01G23360, LPERR01G25870, LPERR02G21940, LPERR01G04450, LPERR02G29650, LPERR11G18900, LPERR03G15130, LPERR05G13330,
LPERR08G15960, LPERR12G01980, LPERR03G16890, LPERR11G20130, LPERR01G26650, LPERR06G02930, LPERR07G22640, LPERR05G02330, LPERR01G07160, LPERR09G01190, LPERR05G20260, LPERR06G14980, LPERR01G07080, LPERR10G02090, LPERR11G10020, LPERR05G20840, LPERR01G23290, LPERR07G10370, LPERR05G09510, LPERR10G10450, LPERR08G18140, LPERR11G02520, LPERR09G02840, LPERR04G06650, LPERR02G06110,
LPERR08G17910, LPERR03G01160, LPERR01G05120, LPERR04G14240, LPERR02G11340, LPERR06G11810, LPERR12G04170, LPERR10G01660, LPERR08G12590, LPERR04G06780, LPERR04G15500, LPERR12G01270, LPERR04G10570, LPERR01G11060, LPERR04G09840, LPERR01G39850, LPERR11G02420, LPERR02G14580, LPERR11G13830, LPERR03G21380, LPERR11G01830, LPERR02G13190, LPERR08G19320, LPERR04G23540, LPERR06G06940,
LPERR08G14880, LPERR12G16470, LPERR02G19470, LPERR05G13830, LPERR09G05630, LPERR05G12330, LPERR01G17100, LPERR10G11020, LPERR05G20010, LPERR05G08510, LPERR03G31060, LPERR02G16180, LPERR08G17880, LPERR04G06940, LPERR01G17760, LPERR03G31050, LPERR01G10840, EPlLPEG00000000969, LPERR03G28160, LPERR07G18450, LPERR11G04090, LPERR03G14880, LPERR07G04640, LPERR04G04040, LPERR04G25460,
LPERR02G13780, LPERR12G09700, LPERR06G19370, LPERR06G06240, LPERR01G38750, LPERR11G00240, LPERR12G14800, LPERR11G00390, LPERR12G16920, LPERR04G09950, LPERR05G19680, LPERR03G14770, LPERR06G09080, LPERR03G24420, LPERR06G13840, LPERR06G22710, LPERR01G13490, LPERR04G20610, LPERR10G14380, LPERR08G07710, LPERR10G13910, LPERR03G09130, LPERR06G22640, LPERR03G11370, LPERR08G16810,
LPERR01G06740, LPERR03G12660, LPERR11G03510, LPERR02G18550, LPERR03G28280, LPERR03G06720, LPERR02G06380, LPERR12G17140, LPERR06G06960, LPERR06G09100, LPERR07G10070, LPERR01G10070, LPERR01G33000, LPERR10G09730, LPERR06G18360, LPERR02G11680, LPERR08G12670, LPERR12G12720, LPERR08G08100, LPERR10G12790, LPERR08G12160, LPERR04G20940, EPlLPEG00000001727, LPERR12G09000, LPERR04G13820,
LPERR07G10500, LPERR06G03450, LPERR01G30510, LPERR12G14790, LPERR03G01200, LPERR03G34240, LPERR02G00080, LPERR04G09980, LPERR08G05950, LPERR08G18340, LPERR03G03520, LPERR05G05090, LPERR02G01270, LPERR02G05480, LPERR03G19070, LPERR11G02040, LPERR02G10260, LPERR12G15070, LPERR05G08690, LPERR05G03270, LPERR05G06980, LPERR05G02820, LPERR08G02790, LPERR01G19680, LPERR05G11610,
LPERR12G15570, LPERR05G12200, LPERR03G06780, LPERR12G04210, LPERR05G07190, LPERR03G03980, LPERR04G21510, LPERR05G13040, LPERR06G03320, LPERR07G23940, LPERR12G12380, LPERR06G21420, LPERR12G09850, LPERR08G17450, LPERR03G02760, LPERR05G01570, LPERR02G00790, LPERR06G19140, LPERR02G04480, LPERR03G23400, LPERR12G10210, LPERR04G15050, LPERR08G05290, LPERR06G23250, LPERR06G20210,
LPERR05G17420, LPERR02G09000, LPERR12G13510, LPERR10G12280, LPERR10G12530, LPERR01G38740, LPERR01G12340, LPERR01G18390, LPERR05G06430, LPERR01G13990, LPERR01G39600, LPERR07G07750, LPERR07G17260, LPERR03G30680, LPERR03G13110, LPERR10G05450, LPERR11G10740, LPERR09G01710, LPERR12G09430, LPERR09G05910, LPERR09G04140, LPERR06G04000, LPERR11G06300, LPERR06G04830, LPERR03G29390,
LPERR10G06080, LPERR03G23660, LPERR11G16380, LPERR11G15140, LPERR03G34100, LPERR01G27810, LPERR07G06090, LPERR01G39360, LPERR08G08500, LPERR05G11230, LPERR03G02570, LPERR03G16050, LPERR03G18670, LPERR01G39240, LPERR05G03810, LPERR05G02570, LPERR06G13200, LPERR04G01770, LPERR12G02200, LPERR05G21100, LPERR05G13740, LPERR02G28970, LPERR10G06980, LPERR09G02260, LPERR08G00340,
LPERR12G04530, LPERR06G17700, LPERR07G04540, LPERR04G06290, LPERR11G11780, LPERR03G05350, LPERR05G16580, LPERR12G04380, LPERR02G19630, LPERR01G29690, GATB, LPERR06G06200, LPERR04G04740, LPERR01G09950, LPERR04G13440, LPERR12G01260, LPERR01G31190, LPERR09G12520, LPERR10G15170, LPERR02G00260, LPERR11G08870, LPERR08G12340, LPERR01G36630, LPERR01G39970, LPERR04G16450,
LPERR10G08040, LPERR09G09010, LPERR04G23830, LPERR08G11580, LPERR02G31370, LPERR04G14690, LPERR10G14330, LPERR06G00110, LPERR07G23700, LPERR10G10740, LPERR08G10890, LPERR05G02900, LPERR03G27880, LPERR10G07440, LPERR07G11190, LPERR11G18870, LPERR02G03930, LPERR01G18860, LPERR02G03560, LPERR02G14710, LPERR06G16990, LPERR07G02590, LPERR01G12440, LPERR08G14340, LPERR08G03720,
LPERR10G10960, EPlLPEG00000001181, LPERR09G10420, LPERR06G18250, LPERR07G08210, LPERR03G05480, LPERR11G04010, LPERR07G16800, LPERR09G10820, LPERR07G05480, LPERR01G06710, LPERR07G15450, LPERR02G11440, LPERR04G18450, LPERR01G11300, LPERR12G01970, LPERR10G02590, LPERR08G03310, LPERR04G25790, LPERR11G13040, LPERR05G19370, LPERR05G22560, LPERR01G00710, LPERR01G14190, LPERR03G27170,
LPERR03G00370, LPERR03G00290, LPERR06G05750, LPERR10G01290, LPERR09G08330, LPERR01G03690, LPERR06G21720, LPERR01G15890, LPERR01G27520, LPERR01G19180, LPERR03G16390, LPERR06G03400, LPERR02G25440, LPERR04G24550, LPERR05G12710, LPERR01G17560, LPERR06G06710, LPERR05G06240, LPERR01G35080, LPERR02G12060, LPERR03G17590, LPERR01G26700, LPERR09G09780, LPERR11G00160, LPERR01G12860,
LPERR08G04540, LPERR12G12790, LPERR06G05730, LPERR03G34020, LPERR01G04110, LPERR02G18080, LPERR04G21760, LPERR11G16010, LPERR03G15670, LPERR03G06990, LPERR02G03370, LPERR06G06310, LPERR11G11650, LPERR05G17680, LPERR08G10170, LPERR11G13380, LPERR10G02050, LPERR01G15500, LPERR02G15570, LPERR09G05410, LPERR07G08220, LPERR05G00900, LPERR08G10180, LPERR12G12480, LPERR09G07510
